Organism: Lupinus albus
Source: MapMan bin assignment (PLAZA 5.0)

Genes assigned to this bin (1):
- Lalb_Chr02g0146291

MapMan bin: Cytoskeleton organisation > actin and tubulin folding > post-CCT Tubulin folding pathway > TFC tubulin folding cofactors > cofactor (TFC-D)
Identifier: 20.3.3.1.4
Parent bin: Cytoskeleton organisation > actin and tubulin folding > post-CCT Tubulin folding pathway > TFC tubulin folding cofactors
